Methylation

Organism: Bos taurus
Source: Reactome R-BTA-156581; GO: methylation (GO:0032259)

Inferred computationally, by protein orthology, from the curated human pathway; names of forms and residue numbers follow that pathway's proteins.

Part of: Phase II - Conjugation of compounds

PMID: 10331075, 15130560, 10898761

Steps, following the curated links (steps without a link are placed after those that make their inputs):

1. CYP1A2 S-demethylates 6MMP
Reaction: H+ + O2 + 6MMP + NADPH -> NADP+ + 6MP + H2O + CH2O
Takes place in: endoplasmic reticulum lumen
Catalysed by: CYP1A2 [endoplasmic reticulum membrane], monooxygenase activity
Where:
  6MMP = 6-methylthiopurine
  6MP = purine-6-thiol
  CH2O = formaldehyde
Next: step 2

2. 6-mercaptopurine can be S-methylated
Reaction: 6MP + SAM -> 6MMP + SAH + H+
Takes place in: cytosol
Catalysed by: TPMT, thiopurine S-methyltransferase activity (EC 2.1.1.67)
Where:
  SAM = S-adenosyl-L-methionine zwitterion
  SAH = S-adenosyl-L-homocysteine zwitterion
PMID: 13981612, 10331075, 16267626, 24734162, 15788214
Next: step 3

3. AHCY:NAD+ tetramer hydrolyses AdoHcy
Reaction: H2O + SAH -> Ade-Rib + HCYS
Takes place in: cytosol
Catalysed by: AHCY:NAD+ tetramer, adenosylhomocysteinase activity (EC 3.13.2.1)
Where:
  Ade-Rib = adenosine
  HCYS = L-homocysteine zwitterion
  AHCY:NAD+ tetramer = complex of 4 AHCY:NAD+
  AHCY:NAD+ = complex of AHCY, NAD
PMID: 12590576, 9586999
Next: step 4
Leads on, in another pathway, to: BHMT2 tetramer transfers CH3 group from SMM to LHCYS (in Sulfur amino acid metabolism); L-homocysteine + L-serine => H2O + L,L-cystathionine (in Cysteine formation from homocysteine); Homocysteine is degraded to oxobutanoate and H2S (in Degradation of cysteine and homocysteine); Remethylation of homocysteine via betaine degradation (in Sulfur amino acid metabolism); Excess homocysteine yields homolanthionine and H2S (in Degradation of cysteine and homocysteine)

4. Methionine is reformed
Reaction: MTRR:MTR:MeCbl + HCYS -> L-Met + MTRR:MTR:cob(I)alamin
Takes place in: cytosol
Catalysed by: MTRR:MTR:MeCbl, methionine synthase activity (active unit: MTR) (EC 2.1.1.13)
Where:
  MTRR:MTR:MeCbl = complex of MTR:Zn2+:MeCbl, MTRR:FMN:FAD
  MTR:Zn2+:MeCbl = complex of MTR, MeCbl, Zn2+
  MeCbl = methylcobalamin
  MTRR:FMN:FAD = complex of FMN, FAD(3-), MTRR
  L-Met = L-methionine zwitterion
  MTRR:MTR:cob(I)alamin = complex of MTRR:FMN:FAD, MTR:Zn2+:cob(I)alamin
  MTR:Zn2+:cob(I)alamin = complex of B12s, MTR, Zn2+
  B12s = cob(I)alamin(1-)
PMID: 8968737, 10978155
Follows, from another pathway: MTRR reduces cob(II)alamin to meCbl (in Cobalamin (Cbl) metabolism); FPGS-2 transforms 5-methyl-THF to 5-methyl-THFPG (in Metabolism of folate and pterines); MTHFR dimer reduces 5,10-methylene-THFPG to 5-methyl-THFPG (in Metabolism of folate and pterines)
Next: step 5
Leads on, in another pathway, to: MTR transfers CH3 group from 5-methyl-THF to cob(I)alamin (in Cobalamin (Cbl) metabolism)

5. MAT1A multimers transfer Ado from ATP to L-Met
Reaction: L-Met + H2O + ATP -> Pi + PPi + SAM
Takes place in: cytosol
Catalysed by: MAT1A multimers, methionine adenosyltransferase activity (EC 2.5.1.6)
Where:
  MAT1A multimers = any of MAT1A:K+:2Mg2+ tetramer, MAT1A:K+:2Mg2+ dimer
  MAT1A:K+:2Mg2+ tetramer = complex of 4 MAT1A:K+:2Mg2+
  MAT1A:K+:2Mg2+ = complex of K+, MAT1A, 2 Mg2+
  MAT1A:K+:2Mg2+ dimer = complex of 2 MAT1A:K+:2Mg2+
PMID: 12163696, 9175157
Follows, from another pathway: Remethylation of homocysteine via betaine degradation (in Sulfur amino acid metabolism); BHMT2 tetramer transfers CH3 group from SMM to LHCYS (in Sulfur amino acid metabolism)
Next: step 6, step 7, step 2
Leads on, in another pathway, to: S-Adenosyl methionine <=> Decarboxylated-Adenosyl methionine + CO2 (in Metabolism of polyamines); SLC25A26 exchanges cytosolic AdoMet for mitochondrial AdoHcy (in Organic cation transport)

6. COMT transfer CH3 from AdoMet to 3,4DHBNZ
Reaction: 3,4DHBNZ + SAM -> 3H,4MBNZ + SAH
Takes place in: cytosol
Catalysed by: COMT, catechol O-methyltransferase activity (EC 2.1.1.6)
Where:
  3,4DHBNZ = 3,4-dihydroxybenzoic acid
  3H,4MBNZ = 3-hydroxy-4-methoxybenzoate
PMID: 8968737
Next: step 3

7. Pyridine can be N-methylated
Reaction: PY + SAM -> MP+ + SAH
Takes place in: cytosol
Catalysed by: NNMT, pyridine N-methyltransferase activity (EC 2.1.1.87)
Where:
  PY = pyridine
  MP+ = N-methylpyridinium
PMID: 27570878
Next: step 3

8. AS3MT transfers CH3 from AdoMet to arsenite(3-)
Reaction: arsenite(3-) + SAM -> methylarsonate + SAH
Takes place in: cytosol
Catalysed by: AS3MT, arsenite methyltransferase activity (EC 2.1.1.137)
PMID: 16407288

9. GSTO1 dimer reduces methylarsonate to methylarsonite
Reaction: methylarsonate + 2 GSH -> H2O + GSSG + methylarsonite
Takes place in: cytosol
Catalysed by: GSTO1 dimer, methylarsonate reductase activity (EC 1.20.4.2)
Where:
  GSH = glutathionate(1-)
  GSSG = glutathione disulfide(2-)
  GSTO1 dimer = complex of 2 LOC785216
PMID: 11511179

10. AS3MT transfers CH3 from AdoMet to methylarsonite
Reaction: methylarsonite + SAM -> dimethylarsinate + SAH
Takes place in: cytosol
Catalysed by: AS3MT, arsenite methyltransferase activity (EC 2.1.1.137)
PMID: 16407288

11. N6AMT1:TRMT112 transfers CH3 group from AdoMet to MMAIII
Reaction: MMAIII + SAM -> DMAA + SAH
Takes place in: cytosol
Catalysed by: N6AMT1:TRMT112, methyltransferase activity (EC 2.1.1)
Where:
  MMAIII = methylarsonous acid
  DMAA = dimethylarsinic acid
  N6AMT1:TRMT112 = complex of TRMT112, HEMK2
PMID: 21193388, 18539146

Members (12): AHCY, AS3MT, COMT, CYP1A2, HEMK2, LOC785216, MAT1A, MTR, MTRR, NNMT, TPMT, TRMT112